D-ribose 5-phosphate biosynthesis in Candidatus Methanoperedens nitratireducens

Class: Carbohydrate biosynthesis. Proteins placed by automatic annotation (unreviewed entries).

Member: 5,6,7,8-tetrahydromethanopterin hydro-lyase (EC 4.2.1.147); 3-hexulose-6-phosphate synthase (EC 4.1.2.43). Genes: fae-hps (ANME2D_03098, A0A062V384), fae-hps (MNV_60014, A0A284VSH1)
  5,6,7,8-tetrahydromethanopterin + formaldehyde = 5,10-methylenetetrahydromethanopterin + H2O [RHEA:24678]
  D-ribulose 5-phosphate + formaldehyde = D-arabino-hex-3-ulose 6-phosphate [RHEA:25201]
